Organism: Glycine soja. Proteins placed by automatic annotation (unreviewed entries).

Other members. Genes: D0Y65_049355 (A0A445FWM0), D0Y65_025210 (A0A445J5V5)

Pathway: dimethylallyl diphosphate biosynthesis (isoprenoid biosynthesis) in Glycine soja.
